One subsystem of EMBL GEMs Mycobacterium noviomagense DSM 45145, a genome-scale metabolic model of Mycobacterium noviomagense DSM 45145: 5 reactions and 5 genes.
The model file names no subsystems; reactions are grouped by the subsystem or pathway that their identifiers have in BiGG, VMH, KEGG or MetaCyc, so a group may be only a fragment of its pathway.

- Acetyl-CoA + Decanoyl CoA ⇌ 3-Oxododecanoyl-CoA + CoA in the cytosol. Acetyl CoA C acyltransferase  decanoyl CoA (EC 2.3.1.16), encoded by WP_083089799.1.
- Acetyl-CoA + Dodecanoyl CoA n C120CoA ⇌ 3-Oxotetradecanoyl-CoA + CoA in the cytosol. Acetyl CoA C acyltransferase  dodecanoyl CoA, encoded by WP_083089799.1.
- O2 + 2 2-Methylbutanoyl-CoA → 2 H2O + 2 Trans-2-Methylbut-2-enoyl-CoA in the cytosol. Acyl CoA dehydrogenase  2 methylbutnoyl CoA (EC 1.3.99.2), encoded by WP_083084237.1 or WP_083085530.1.
- NAD+ + Decanoyl CoA ⇌ Trans-Dec-2-enoyl-CoA + H+ + NADH in the cytosol. Acyl CoA dehydrogenase  decanoyl CoA (EC 1.1.1, 1.3.99.3), encoded by WP_083087128.1 or WP_083089357.1.
- NAD+ + Dodecanoyl CoA n C120CoA ⇌ H+ + NADH + Trans Dodec 2 enoyl CoA in the cytosol. Acyl CoA dehydrogenase  dodecanoyl CoA, encoded by WP_083087128.1 or WP_083089357.1.

Genes: WP_083089799.1, WP_083084237.1, WP_083085530.1, WP_083087128.1, WP_083089357.1

Subsystem: Lipids